Ubiquinone biosynthesis in Candidatus Nanohaloarchaeota archaeon SVXNc

Genome GCA_029207735.1 (Other_Archaea); 1 of 9 orthologous groups present.

- AarF, Probable protein kinase of UbiI (COG0661): SVXNc_0193 (WEL19224.1, 519 aa)
Not found in this genome: UbiC (COG3161), UbiA (COG0382), UbiD (COG0043), UbiX (COG0163), UbiH (COG0654), UbiG (COG2227), COQ7 (COG2941), COQ4 (COG5031)
